Pathway: Caffeine metabolism - Balaenoptera acutorostrata scammoni (minke whale)
KEGG pathway bacu00232
Organism: Balaenoptera acutorostrata scammoni (minke whale) (Eukaryotes > Animals > Mammals > Artiodactyla)
Derived from the reference map by orthology, which does not show that the pathway is active here.
Class: Metabolism > Biosynthesis of other secondary metabolites

[Reactions]
Caffeine => 1,7-Dimethylxanthine. Caffeine + NADPH + Oxygen + H+ <=> 1,7-Dimethylxanthine + NADP+ + Formaldehyde + H2O (R07939, EC 1.14.14.1). Catalysed by cytochrome P450 family 1 subfamily A2: 103007560.
1-Methylxanthine => 1-Methyluric acid. 1-Methylxanthine + H2O + Oxygen <=> 1-Methyluric acid + Hydrogen peroxide (R07942, EC 1.17.3.2). Catalysed by xanthine dehydrogenase/oxidase: XDH (103004564).
1,3,7-Trimethyluric acid => 3,6,8-Trimethylallantoin. 1,3,7-Trimethyluric acid + Oxygen + 2 H2O <=> 3,6,8-Trimethylallantoin + CO2 + Hydrogen peroxide (R07981, EC 1.7.3.3). Catalysed by urate oxidase: 103009966.
1,7-Dimethylxanthine <=> 5-Acetylamino-6-formylamino-3-methyluracil (R07940, EC 2.3.1.5). Catalysed by arylamine N-acetyltransferase: 102999256.
1,7-Dimethylxanthine <=> 1-Methylxanthine (R07943, EC 1.14.14.1). Catalysed by cytochrome P450 family 1 subfamily A2: 103007560.
1,7-Dimethylxanthine <=> 1,7-Dimethyluric acid (R07945, EC 1.14.14.1). Catalysed by cytochrome P450 family 1 subfamily A2: 103007560.
1,7-Dimethylxanthine => 1,7-Dimethyluric acid. 1,7-Dimethylxanthine + Oxygen + H2O <=> 1,7-Dimethyluric acid + Hydrogen peroxide (R07977, EC 1.17.3.2). Catalysed by xanthine dehydrogenase/oxidase: XDH.
Theobromine => 3,7-Dimethyluric acid. Theobromine + H2O + Oxygen <=> 3,7-Dimethyluric acid + Hydrogen peroxide (R07978, EC 1.17.3.2). Catalysed by xanthine dehydrogenase/oxidase: XDH.
7-Methylxanthine => 7-Methyluric acid. 7-Methylxanthine + Oxygen + H2O <=> 7-Methyluric acid + Hydrogen peroxide (R07979, EC 1.17.3.2). Catalysed by xanthine dehydrogenase/oxidase: XDH.
